Organism: Danio rerio

Receptors in cell-cell communication lists:
- lrp1ab: listed by ConnectomeDB2025; inferred from the human pair; PMID 12522212

Ligand: f9b